Regulon: Prupe.5G062000 targets
Species: Prunus persica
Database: PlantRegMap
Method: promoter scan with the factor's binding motif, no further support

Genes with the motif in their promoter (1013):
Prupe.1G524600, Prupe.1G271600, Prupe.1G265200, Prupe.7G128600, Prupe.6G319600, Prupe.7G068000, Prupe.7G257500, Prupe.8G239900, Prupe.6G086000, Prupe.2G214400, Prupe.6G278700, Prupe.8G129800, Prupe.5G012700, Prupe.1G149500, Prupe.1G083200, Prupe.3G151800, Prupe.6G018100, Prupe.1G326100, Prupe.5G014500, Prupe.6G027200, Prupe.2G206100, Prupe.3G291600, Prupe.6G363300, Prupe.2G303100, Prupe.2G247300,
Prupe.4G089900, Prupe.7G193900, Prupe.2G301500, Prupe.6G330000, Prupe.6G173300, Prupe.6G322500, Prupe.1G343000, Prupe.5G039400, Prupe.5G067400, Prupe.2G131200, Prupe.1G454800, Prupe.5G098100, Prupe.1G211500, Prupe.4G003800, Prupe.4G144400, Prupe.2G183100, Prupe.3G298500, Prupe.1G338300, Prupe.3G237900, Prupe.6G094600, Prupe.7G027100, Prupe.6G248600, Prupe.6G207900, Prupe.3G144700, Prupe.5G186600,
Prupe.3G229600, Prupe.3G197300, Prupe.4G271300, Prupe.2G295900, Prupe.8G058600, Prupe.1G373900, Prupe.3G298900, Prupe.1G330000, Prupe.1G535000, Prupe.1G521400, Prupe.8G124500, Prupe.2G326900, Prupe.2G073500, Prupe.8G237000, Prupe.1G130200, Prupe.7G054900, Prupe.6G301600, Prupe.1G174700, Prupe.7G089300, Prupe.2G254200, Prupe.8G201900, Prupe.4G157200, Prupe.4G224700, Prupe.4G057600, Prupe.8G190500,
Prupe.1G269200, Prupe.1G257600, Prupe.6G324600, Prupe.7G154600, Prupe.7G118900, Prupe.4G191700, Prupe.5G213400, Prupe.5G193400, Prupe.2G103200, Prupe.1G251500, Prupe.7G027500, Prupe.6G224700, Prupe.5G159300, Prupe.5G117300, Prupe.4G047200, Prupe.8G214600, Prupe.1G413400, Prupe.1G389300, Prupe.5G025700, Prupe.6G312200, Prupe.4G249500, Prupe.1G059400, Prupe.2G098600, Prupe.2G195200, Prupe.3G284000,
Prupe.3G260600, Prupe.4G136400, Prupe.1G085000, Prupe.8G226700, Prupe.6G077000, Prupe.1G032700, Prupe.3G036200, Prupe.4G088400, Prupe.3G275000, Prupe.2G218400, Prupe.1G292200, Prupe.7G139900, Prupe.1G378100, Prupe.6G226800, Prupe.7G005100, Prupe.7G041100, Prupe.1G063000, Prupe.5G044300, Prupe.3G113600, Prupe.2G301600, Prupe.8G048900, Prupe.3G294300, Prupe.1G570900, Prupe.5G243700, Prupe.8G001100,
Prupe.2G268300, Prupe.6G181800, Prupe.1G161600, Prupe.6G145800, Prupe.1G022500, Prupe.1G402900, Prupe.3G270600, Prupe.1G578700, Prupe.2G298300, Prupe.5G145100, Prupe.1G207800, Prupe.2G020700, Prupe.4G189500, Prupe.2G020500, Prupe.7G029000, Prupe.8G158600, Prupe.1G434300, Prupe.1G033500, Prupe.2G028500, Prupe.4G137500, Prupe.3G110500, Prupe.7G212100, Prupe.4G092200, Prupe.2G147200, Prupe.1G423700,
Prupe.4G176500, Prupe.1G204300, Prupe.1G322400, Prupe.7G207900, Prupe.4G169900, Prupe.4G138800, Prupe.3G079900, Prupe.3G028500, Prupe.4G268200, Prupe.6G196000, Prupe.1G022600, Prupe.5G093000, Prupe.6G163200, Prupe.3G301500, Prupe.8G162900, Prupe.1G341300, Prupe.8G044100, Prupe.8G064400, Prupe.3G102100, Prupe.5G055500, Prupe.4G109900, Prupe.5G230400, Prupe.7G139800, Prupe.1G428200, Prupe.1G185500,
Prupe.1G065300, Prupe.7G036000, Prupe.1G382000, Prupe.7G032700, Prupe.5G129400, Prupe.6G354000, Prupe.6G092100, Prupe.8G008000, Prupe.8G004300, Prupe.1G254300, Prupe.1G175700, Prupe.1G405800, Prupe.4G053500, Prupe.2G083600, Prupe.2G312200, Prupe.1G309400, Prupe.6G299400, Prupe.1G000500, Prupe.7G007000, Prupe.3G017900, Prupe.6G095200, Prupe.2G299800, Prupe.8G146300, Prupe.3G313800, Prupe.3G167100,
Prupe.6G282200, Prupe.7G105700, Prupe.1G332400, Prupe.5G214500, Prupe.2G114500, Prupe.1G159100, Prupe.1G291400, Prupe.6G141400, Prupe.1G426000, Prupe.7G003100, Prupe.3G089300, Prupe.3G149900, Prupe.1G390600, Prupe.1G350100, Prupe.2G081500, Prupe.4G233500, Prupe.3G101600, Prupe.7G200900, Prupe.8G003600, Prupe.8G009200, Prupe.5G067800, Prupe.8G104800, Prupe.2G247900, Prupe.1G024400, Prupe.3G259600,
Prupe.2G007900, Prupe.7G212600, Prupe.8G191600, Prupe.2G123200, Prupe.8G261200, Prupe.4G106200, Prupe.1G412300, Prupe.2G048100, Prupe.4G034500, Prupe.4G251600, Prupe.6G012800, Prupe.1G257200, Prupe.1G280300, Prupe.2G275400, Prupe.1G503000, Prupe.2G265700, Prupe.8G260200, Prupe.7G228500, Prupe.6G252800, Prupe.2G234100, Prupe.1G366300, Prupe.3G119500, Prupe.3G128600, Prupe.6G000700, Prupe.8G162400,
Prupe.2G094300, Prupe.2G160700, Prupe.1G586200, Prupe.2G254300, Prupe.3G034800, Prupe.2G040400, Prupe.8G030100, Prupe.3G151400, Prupe.1G138900, Prupe.2G313200, Prupe.1G115700, Prupe.8G036800, Prupe.I004400, Prupe.1G525700, Prupe.4G080900, Prupe.4G162600, Prupe.1G573700, Prupe.8G040800, Prupe.5G072100, Prupe.6G276400, Prupe.4G145000, Prupe.3G148100, Prupe.5G050100, Prupe.6G348200, Prupe.8G121900,
Prupe.1G111800, Prupe.5G212400, Prupe.6G086100, Prupe.5G024200, Prupe.8G230400, Prupe.2G225500, Prupe.3G240600, Prupe.1G495000, Prupe.1G227800, Prupe.8G012100, Prupe.6G132600, Prupe.8G156000, Prupe.4G028400, Prupe.3G099400, Prupe.5G102800, Prupe.2G076600, Prupe.1G145800, Prupe.1G278600, Prupe.4G066800, Prupe.3G295600, Prupe.8G117900, Prupe.4G145300, Prupe.1G346700, Prupe.3G257100, Prupe.1G219800,
Prupe.2G083200, Prupe.7G141000, Prupe.5G115800, Prupe.1G250700, Prupe.8G122700, Prupe.8G264300, Prupe.5G125700, Prupe.6G108800, Prupe.1G429000, Prupe.4G233900, Prupe.3G114000, Prupe.1G315400, Prupe.3G026200, Prupe.1G108400, Prupe.1G108600, Prupe.5G213700, Prupe.3G044100, Prupe.6G265700, Prupe.5G045200, Prupe.1G547600, Prupe.1G090700, Prupe.3G166200, Prupe.1G402800, Prupe.4G068600, Prupe.7G160700,
Prupe.8G034800, Prupe.4G256300, Prupe.2G293300, Prupe.4G221200, Prupe.7G218900, Prupe.8G240200, Prupe.6G082100, Prupe.6G329900, Prupe.6G276500, Prupe.8G133300, Prupe.1G520100, Prupe.6G116000, Prupe.7G011600, Prupe.7G134000, Prupe.1G467400, Prupe.3G222300, Prupe.3G233100, Prupe.3G209300, Prupe.7G052700, Prupe.1G251900, Prupe.4G016900, Prupe.5G117100, Prupe.7G031900, Prupe.2G158000, Prupe.1G298700,
Prupe.2G059800, Prupe.1G408600, Prupe.1G413800, Prupe.3G085500, Prupe.3G064300, Prupe.3G102600, Prupe.5G017200, Prupe.2G235100, Prupe.6G067200, Prupe.3G247900, Prupe.3G199900, Prupe.5G081400, Prupe.6G071800, Prupe.4G084200, Prupe.5G084600, Prupe.2G269300, Prupe.8G057200, Prupe.1G193100, Prupe.1G307600, Prupe.7G092200, Prupe.1G274700, Prupe.2G258000, Prupe.1G199200, Prupe.5G195400, Prupe.1G464100,
Prupe.7G113800, Prupe.1G260400, Prupe.6G273900, Prupe.5G116000, Prupe.1G396200, Prupe.1G253900, Prupe.8G268000, Prupe.1G434800, Prupe.7G182500, Prupe.5G132800, Prupe.5G072000, Prupe.1G007200, Prupe.1G366200, Prupe.1G103600, Prupe.5G093400, Prupe.2G326500, Prupe.2G211100, Prupe.1G481000, Prupe.5G014900, Prupe.2G168400, Prupe.2G241000, Prupe.1G264300, Prupe.6G109400, Prupe.2G302300, Prupe.7G108400,
Prupe.7G107100, Prupe.3G293900, Prupe.3G027200, Prupe.4G053300, Prupe.7G260600, Prupe.6G183800, Prupe.6G117600, Prupe.1G155200, Prupe.1G271100, Prupe.6G261000, Prupe.1G563800, Prupe.3G245800, Prupe.3G283200, Prupe.7G251500, Prupe.2G272500, Prupe.1G213300, Prupe.5G162700, Prupe.1G353200, Prupe.3G037300, Prupe.6G357200, Prupe.6G299300, Prupe.1G335100, Prupe.6G257100, Prupe.8G250000, Prupe.2G277000,
Prupe.1G362500, Prupe.2G233800, Prupe.3G288900, Prupe.4G274800, Prupe.3G314700, Prupe.6G195000, Prupe.5G169700, Prupe.6G031900, Prupe.3G268500, Prupe.1G570200, Prupe.3G182300, Prupe.2G038900, Prupe.5G113900, Prupe.1G475600, Prupe.7G032000, Prupe.4G074900, Prupe.7G061600, Prupe.6G016300, Prupe.7G163300, Prupe.7G097100, Prupe.8G190800, Prupe.8G248400, Prupe.1G343900, Prupe.7G219900, Prupe.8G030300,
Prupe.6G146600, Prupe.8G062200, Prupe.3G009500, Prupe.8G060600, Prupe.3G308800, Prupe.8G099400, Prupe.2G217200, Prupe.1G296700, Prupe.7G179600, Prupe.8G218300, Prupe.I002700, Prupe.2G300600, Prupe.4G116300, Prupe.2G149500, Prupe.5G070300, Prupe.7G262500, Prupe.1G339800, Prupe.2G145200, Prupe.1G117900, Prupe.7G082300, Prupe.7G128400, Prupe.8G054700, Prupe.7G236100, Prupe.5G173500, Prupe.3G284100,
Prupe.8G197500, Prupe.2G325100, Prupe.6G022400, Prupe.1G058900, Prupe.4G101100, Prupe.7G219400, Prupe.2G009100, Prupe.1G536000, Prupe.2G079100, Prupe.1G225000, Prupe.8G161800, Prupe.8G106000, Prupe.2G128700, Prupe.3G146300, Prupe.6G344900, Prupe.7G081500, Prupe.3G175500, Prupe.7G006900, Prupe.8G113800, Prupe.2G214200, Prupe.8G068000, Prupe.4G275000, Prupe.2G305100, Prupe.1G065000, Prupe.1G083400,
Prupe.1G430000, Prupe.2G217100, Prupe.4G107400, Prupe.8G128000, Prupe.5G038300, Prupe.8G186300, Prupe.3G048400, Prupe.1G150900, Prupe.1G299700, Prupe.3G299100, Prupe.7G185700, Prupe.8G084200, Prupe.2G159300, Prupe.1G272200, Prupe.7G265800, Prupe.1G269000, Prupe.1G371100, Prupe.6G352700, Prupe.8G236200, Prupe.2G296300, Prupe.1G462300, Prupe.2G318700, Prupe.1G161300, Prupe.6G290800, Prupe.7G179500,
Prupe.3G103700, Prupe.5G200700, Prupe.1G026400, Prupe.7G109700, Prupe.1G332900, Prupe.1G391500, Prupe.4G030500, Prupe.5G241500, Prupe.6G115600, Prupe.8G125400, Prupe.3G249100, Prupe.4G092100, Prupe.8G165700, Prupe.6G317900, Prupe.1G058800, Prupe.5G011500, Prupe.2G232800, Prupe.1G069300, Prupe.2G157600, Prupe.4G208100, Prupe.4G041700, Prupe.5G067300, Prupe.2G240800, Prupe.3G148700, Prupe.6G348600,
Prupe.1G135100, Prupe.5G002700, Prupe.1G240600, Prupe.5G240600, Prupe.2G261200, Prupe.3G036400, Prupe.1G263600, Prupe.5G217400, Prupe.4G030400, Prupe.2G117900, Prupe.6G081000, Prupe.4G026800, Prupe.6G158500, Prupe.8G250400, Prupe.6G356800, Prupe.6G173900, Prupe.6G354500, Prupe.3G113100, Prupe.7G007400, Prupe.1G362200, Prupe.6G117100, Prupe.8G060800, Prupe.6G363900, Prupe.1G470500, Prupe.1G467100,
Prupe.1G061900, Prupe.3G123300, Prupe.3G180600, Prupe.7G224800, Prupe.3G077700, Prupe.2G117600, Prupe.7G161200, Prupe.6G155700, Prupe.1G290700, Prupe.4G013000, Prupe.8G087500, Prupe.3G080600, Prupe.5G118800, Prupe.2G224600, Prupe.1G319500, Prupe.5G160000, Prupe.1G317200, Prupe.2G216700, Prupe.5G101300, Prupe.1G395800, Prupe.1G168000, Prupe.3G053100, Prupe.8G071700, Prupe.3G004400, Prupe.5G241800,
Prupe.4G260700, Prupe.7G180800, Prupe.5G045500, Prupe.1G460000, Prupe.4G107700, Prupe.7G063700, Prupe.2G148500, Prupe.1G435000, Prupe.2G149700, Prupe.4G240900, Prupe.8G000800, Prupe.6G224200, Prupe.8G075200, Prupe.2G297000, Prupe.3G280800, Prupe.7G244400, Prupe.2G045000, Prupe.3G145900, Prupe.4G180200, Prupe.3G303300, Prupe.2G236600, Prupe.2G227700, Prupe.3G171300, Prupe.3G138900, Prupe.1G133800,
Prupe.7G269400, Prupe.1G154400, Prupe.6G301700, Prupe.1G540000, Prupe.1G226000, Prupe.1G326200, Prupe.1G573400, Prupe.6G260700, Prupe.1G034400, Prupe.8G057900, Prupe.7G148200, Prupe.5G219200, Prupe.1G328900, Prupe.4G245100, Prupe.4G082500, Prupe.2G215000, Prupe.3G217700, Prupe.1G364200, Prupe.3G289000, Prupe.3G275100, Prupe.4G275400, Prupe.5G029500, Prupe.3G109500, Prupe.8G239800, Prupe.6G331400,
Prupe.6G277800, Prupe.3G192200, Prupe.8G170900, Prupe.4G099200, Prupe.2G257000, Prupe.1G559600, Prupe.4G108000, Prupe.1G340700, Prupe.4G003200, Prupe.7G024900, Prupe.2G283500, Prupe.2G124100, Prupe.1G262500, Prupe.2G228800, Prupe.5G176200, Prupe.3G227600, Prupe.5G109000, Prupe.7G203000, Prupe.3G038000, Prupe.4G009000, Prupe.6G224600, Prupe.3G001000, Prupe.5G163200, Prupe.1G445300, Prupe.3G206400,
Prupe.4G215500, Prupe.5G008700, Prupe.1G243700, Prupe.7G269100, Prupe.3G219700, Prupe.7G265900, Prupe.4G273500, Prupe.3G250800, Prupe.8G125100, Prupe.1G219900, Prupe.3G276000, Prupe.4G215600, Prupe.1G507600, Prupe.7G036600, Prupe.1G153400, Prupe.1G113300, Prupe.6G319900, Prupe.1G026700, Prupe.2G147600, Prupe.1G081900, Prupe.2G016800, Prupe.8G164600, Prupe.1G499500, Prupe.1G256900, Prupe.8G236800,
Prupe.5G188300, Prupe.1G523800, Prupe.2G151100, Prupe.1G000800, Prupe.6G352800, Prupe.8G056400, Prupe.6G004700, Prupe.6G240200, Prupe.2G107600, Prupe.5G064400, Prupe.1G546000, Prupe.4G053100, Prupe.1G263800, Prupe.2G152600, Prupe.8G067100, Prupe.4G208800, Prupe.4G064400, Prupe.7G013500, Prupe.2G117400, Prupe.1G154900, Prupe.8G226800, Prupe.2G180800, Prupe.1G092200, Prupe.1G267600, Prupe.5G180000,
Prupe.1G316300, Prupe.5G140000, Prupe.1G497000, Prupe.4G044600, Prupe.2G272000, Prupe.8G223800, Prupe.6G286700, Prupe.4G016800, Prupe.1G418000, Prupe.5G106100, Prupe.5G118100, Prupe.6G319400, Prupe.6G111700, Prupe.8G265800, Prupe.6G247800, Prupe.1G520200, Prupe.7G007500, Prupe.1G221000, Prupe.4G171900, Prupe.4G084700, Prupe.4G075900, Prupe.6G258500, Prupe.2G096900, Prupe.8G226200, Prupe.1G003900,
Prupe.6G203900, Prupe.5G194900, Prupe.6G105800, Prupe.6G322400, Prupe.1G500100, Prupe.1G114900, Prupe.7G193600, Prupe.1G434400, Prupe.8G046200, Prupe.3G105000, Prupe.1G524900, Prupe.1G527200, Prupe.1G516600, Prupe.8G003500, Prupe.7G264800, Prupe.2G060300, Prupe.7G036300, Prupe.1G250600, Prupe.5G158900, Prupe.4G128100, Prupe.1G327100, Prupe.6G224000, Prupe.8G069200, Prupe.4G249800, Prupe.2G305500,
Prupe.1G281900, Prupe.5G130400, Prupe.4G282400, Prupe.1G494300, Prupe.8G193700, Prupe.6G353100, Prupe.1G413200, Prupe.8G001200, Prupe.4G165200, Prupe.6G206200, Prupe.4G106000, Prupe.1G366400, Prupe.1G165600, Prupe.4G057700, Prupe.6G033800, Prupe.7G081100, Prupe.6G310900, Prupe.4G007900, Prupe.3G314400, Prupe.3G146100, Prupe.8G088500, Prupe.1G186700, Prupe.2G305400, Prupe.8G080000, Prupe.1G488700,
Prupe.4G080200, Prupe.6G240100, Prupe.1G429900, Prupe.8G225600, Prupe.7G269800, Prupe.1G510600, Prupe.8G196900, Prupe.7G133700, Prupe.1G257700, Prupe.2G295200, Prupe.2G253200, Prupe.5G186200, Prupe.6G055600, Prupe.3G215700, Prupe.4G164100, Prupe.3G249200, Prupe.6G178800, Prupe.7G007600, Prupe.3G099500, Prupe.2G032200, Prupe.6G155000, Prupe.4G279200, Prupe.2G228500, Prupe.4G093100, Prupe.6G207800,
Prupe.5G186000, Prupe.1G301000, Prupe.6G176700, Prupe.4G041500, Prupe.7G085900, Prupe.2G140600, Prupe.6G057900, Prupe.1G200300, Prupe.2G206400, Prupe.7G130700, Prupe.5G154700, Prupe.6G360300, Prupe.2G146500, Prupe.3G225100, Prupe.5G208300, Prupe.1G223900, Prupe.5G130300, Prupe.6G263400, Prupe.2G066000, Prupe.1G156900, Prupe.7G240300, Prupe.1G523300, Prupe.5G230000, Prupe.2G233900, Prupe.3G267500,
Prupe.1G070800, Prupe.2G040000, Prupe.1G312000, Prupe.6G253100, Prupe.1G422800, Prupe.1G426400, Prupe.3G184400, Prupe.3G029800, Prupe.2G206900, Prupe.6G256800, Prupe.7G204200, Prupe.6G123100, Prupe.4G193500, Prupe.8G189800, Prupe.1G541800, Prupe.8G031500, Prupe.2G176100, Prupe.3G087700, Prupe.3G221500, Prupe.6G187700, Prupe.8G070800, Prupe.1G496600, Prupe.1G357800, Prupe.6G361700, Prupe.2G227900,
Prupe.3G240400, Prupe.5G119100, Prupe.2G251300, Prupe.2G202100, Prupe.2G270300, Prupe.1G147700, Prupe.5G128600, Prupe.5G011600, Prupe.1G167000, Prupe.1G327700, Prupe.1G284200, Prupe.2G218600, Prupe.1G312700, Prupe.2G287300, Prupe.7G220700, Prupe.4G157400, Prupe.1G013200, Prupe.6G186900, Prupe.4G136900, Prupe.6G130800, Prupe.6G117200, Prupe.1G336600, Prupe.5G134100, Prupe.1G496300, Prupe.1G562100,
Prupe.1G220000, Prupe.1G515500, Prupe.1G334600, Prupe.1G124500, Prupe.6G291200, Prupe.4G185300, Prupe.4G118900, Prupe.6G168700, Prupe.1G276600, Prupe.7G109900, Prupe.8G073200, Prupe.5G006200, Prupe.7G250100, Prupe.8G239500, Prupe.6G239500, Prupe.3G167000, Prupe.6G337600, Prupe.6G038100, Prupe.5G163900, Prupe.1G230100, Prupe.7G180500, Prupe.4G240300, Prupe.8G007900, Prupe.5G242800, Prupe.1G273900,
Prupe.7G175900, Prupe.8G157400, Prupe.6G247000, Prupe.5G190500, Prupe.6G077600, Prupe.6G280300, Prupe.1G024900, Prupe.1G278500, Prupe.2G174000, Prupe.7G018100, Prupe.1G440500, Prupe.1G309500, Prupe.1G095400, Prupe.5G033800, Prupe.6G244200, Prupe.6G218500, Prupe.1G213400, Prupe.2G131100, Prupe.3G058400, Prupe.6G128200, Prupe.1G211400, Prupe.1G146500, Prupe.8G260400, Prupe.6G046700, Prupe.4G269900,
Prupe.2G160600, Prupe.7G042800, Prupe.1G076600, Prupe.1G545600, Prupe.3G258700, Prupe.5G072900, Prupe.3G284700, Prupe.1G052000, Prupe.1G136800, Prupe.1G582300, Prupe.5G037100, Prupe.1G236400, Prupe.1G222700, Prupe.3G142200, Prupe.3G166800, Prupe.1G069800, Prupe.8G001900, Prupe.4G075000, Prupe.7G255500, Prupe.2G228400, Prupe.5G214800, Prupe.1G544000, Prupe.1G425200, Prupe.6G203800, Prupe.8G101200,
Prupe.2G305900, Prupe.1G057400, Prupe.4G071700, Prupe.4G028800, Prupe.4G206100, Prupe.5G090400, Prupe.7G264600, Prupe.8G125000, Prupe.4G154500, Prupe.2G218200, Prupe.7G133300, Prupe.3G202600, Prupe.5G186100, Prupe.6G244800, Prupe.3G115400, Prupe.3G310500, Prupe.2G031300, Prupe.5G140400, Prupe.6G050000, Prupe.7G229500, Prupe.6G338600, Prupe.2G276900, Prupe.2G161100, Prupe.5G053400, Prupe.4G277100,
Prupe.1G188300, Prupe.1G270300, Prupe.7G147700, Prupe.2G225200, Prupe.8G061300, Prupe.4G074300, Prupe.2G050500, Prupe.2G313700, Prupe.8G257000, Prupe.8G252400, Prupe.1G011300, Prupe.8G102200, Prupe.1G237500
